Lipid metabolism > sphingolipid metabolism > sphingosine transfer protein
Arabidopsis thaliana, MapMan bin assignment (Mercator4 X4, Ensembl Plants 39)

Identifier: 5.4.6
Parent bin: Lipid metabolism > sphingolipid metabolism

Genes assigned to this bin (1):
- AT4G39670 (Glycolipid transfer protein (GLTP) family protein)
